One subsystem of Gut microbiome atlas model msp_1814, a genome-scale metabolic model of unclassified Parabacteroides (metagenomic species pangenome msp_1814): 10 reactions.
The model file names no subsystems; reactions are grouped by the subsystem or pathway that their identifiers have in BiGG, VMH, KEGG or MetaCyc, so a group may be only a fragment of its pathway.

- 2 H2O2 -> 2 H2O + O2 in the cytosol. hydrogen-peroxide:hydrogen-peroxide oxidoreductase (EC 1.11.1.6), no gene assigned.
- 4-Hydroxy-2-oxoglutarate -> Pyruvate + Glyoxalate in the cytosol. 4-Hydroxy-2-oxoglutarate glyoxylate-lyase (EC 4.1.3.16, 4.1.1.3, 4.1.2.14), no gene assigned.
- NADH + Glyoxalate + H+ -> NAD + Glycolate in the cytosol. Glycolate:NAD+ oxidoreductase (EC 1.1.1.26, 1.1.1.29), no gene assigned.
- O2 + Glycolate -> H2O2 + Glyoxalate in the cytosol. (S)-2-Hydroxy-acid:oxygen 2-oxidoreductase (EC 1.1.3.15), no gene assigned.
- NAD + Glycine + Tetrahydrofolate <-> NADH + CO2 + NH3 + 5-10-Methylenetetrahydrofolate in the cytosol. glycine synthase (EC 2.1.2.10), no gene assigned.
- H2O + NAD + Glycolaldehyde -> NADH + 2 H+ + Glycolate in the cytosol. glycolaldehyde:NAD+ oxidoreductase (EC 1.2.1.21), no gene assigned.
- H2O + 2-Phosphoglycolate -> Phosphate + H+ + Glycolate in the cytosol. 2-Phosphoglycolate phosphohydrolase (EC 3.1.3.18), no gene assigned.
- Hydroxypyruvate <-> Tartronate semialdehyde in the cytosol. Hydroxypyruvate ketol-isomerase (EC 5.3.1.22), no gene assigned.
- NADPH + H+ + Acetoacetyl-CoA -> NADP + (R)-3-Hydroxybutanoyl-CoA in the cytosol. (R)-3-Hydroxybutanoyl-CoA:NADP+ oxidoreductase (EC 1.1.1.36), no gene assigned.
- 2-Oxoglutarate + L-Glutamine + 2 H+ + 2 Reducedferredoxin -> 2 L-Glutamate + 2 Oxidizedferredoxin in the cytosol. L-Glutamate:ferredoxin oxidoreductase (transaminating) (EC 1.4.7.1), no gene assigned.

Subsystem: Glyoxylate and dicarboxylate metabolism